Organism: Danio rerio

Inferred computationally, by protein orthology, from the curated human pathway; names of forms and residue numbers follow that pathway's proteins.

Steps:

Reaction 1: Recruitment of DNA2 endonuclease to the C strand
Inputs: DNA2 homologue A0A8M9PSF9 + Processive complex loaded on telomere:Okazaki fragment:Flap:RPA heterotrimer
Outputs: Processive complex loaded on telomere:Okazaki fragment:Flap:RPA heterotrimer:DNA2
Compartment: nucleoplasm
Where:
  Processive complex loaded on telomere:Okazaki fragment:Flap:RPA heterotrimer = complex of Processive complex loaded on telomere:Okazaki fragment:Flap, RPA heterotrimer
  Processive complex loaded on telomere:Okazaki fragment:Flap = complex of Flap, DNA Polymerase delta tetramer, PCNA homotrimer, polynucleotide, C-strand Okazaki fragment, Shelterin complex
  DNA Polymerase delta tetramer = complex of POLD1, POLD4, POLD2, Ghost homologue of POLD3
  PCNA homotrimer = complex of 3 PCNA
  Shelterin complex = complex of TINF2, POT1, ACD, TERF2 homodimer, 2 terf2ip, TERF1 homodimer
  TERF2 homodimer = complex of 2 Ghost homologue of TERF2
  TERF1 homodimer = complex of 2 Ghost homologue of TERF1
  RPA heterotrimer = complex of RPA2, RPA3, RPA1
  Processive complex loaded on telomere:Okazaki fragment:Flap:RPA heterotrimer:DNA2 = complex of DNA2 homologue A0A8M9PSF9, Processive complex loaded on telomere:Okazaki fragment:Flap:RPA heterotrimer
References, PMID: 11473323, 18593712, 23604072

Members (12): A0A8M9PSF9, acd, pcna, pold1, pold2, pold4, pot1, rpa1, rpa2, rpa3, terf2ip, tinf2

Pathway: Removal of the Flap Intermediate from the C-strand
Reactome R-DRE-174437; GO: telomere maintenance via semi-conservative replication (GO:0032201)

Parent pathway: Processive synthesis on the C-strand of the telomere

References, PMID: 1671046